Organism: Pararhodobacter marinus. Proteins placed by automatic annotation (unreviewed entries).

Sub-pathway: alpha-ribazole from 5,6-dimethylbenzimidazole
Step 1 of 2: nicotinate-nucleotide--dimethylbenzimidazole phosphoribosyltransferase (EC 2.4.2.21). Genes: cobT (C4N9_03510, A0A2U2CH58)
  5,6-dimethylbenzimidazole + nicotinate beta-D-ribonucleotide = alpha-ribazole 5'-phosphate + nicotinate + H(+) [RHEA:11196]

Pathway: alpha-ribazole biosynthesis (nucleoside biosynthesis) in Pararhodobacter marinus.
